# Carbon fixation pathways in prokaryotes - Olleya aquimaris
KEGG pathway oaq00720
Organism: Olleya aquimaris (Prokaryotes > Bacteria > Bacteroidota > Olleya)
The steps and any description are KEGG's general ones. This genome's genes are matched to them by orthology.
Class: Metabolism > Energy metabolism

Carbon fixation is an important pathway for autotrophs living in various environments. Plants and cyanobacteria fix CO2 as organic compounds using solar energy mainly by the reductive pentose phosphate cycle (also called Calvin cycle, Calvin-Benson cycle, or Calvin-Benson-Bassham cycle). There are, at least, five additional carbon fixation pathways known to exist in autotrophic bacteria and archaea, which differ in reducing compounds, energy source, and oxygen sensitivity of enzymes. (i) The reductive citric acid cycle (Arnon-Buchanan cycle) is found in microaerophiles and anaerobes, such as green sulfur bacteria. In one complete turn of this cycle, four molecules of CO2 are fixed by the enzymes that are sensitive to oxygen, resulting in the production of one molecule of oxaloacetate, which is itself an intermediate of the cycle. (ii) The reductive acetyl-CoA pathway (Wood-Ljungdahl pathway) is found in strictly anaerobic bacteria and archaea (Proteobacteria, Planctomycetes, Spirochaetes, and Euryarchaeota), some of which are methane-forming. A bifunctional enzyme, carbon monoxide dehydrogenase/acetyl-CoA synthase, catalyzes the reactions from CO2 to CO and from CO2 to a methyl group, and then to generate acetyl-CoA. (iii) The 3-hydroxypropionate bicycle is found in some green non-sulphur bacteria of the family Chloroflexaceae. In one complete turn of this bicycle, three molecules of bicarbonate are converted into one molecule of pyruvate. In addition, this bicycle provides the secondary benefit of useful intermediates for biosynthesis: acetyl-CoA, glyoxylate, and succinyl-CoA. (iv) The hydroxypropionate-hydroxybutyrate cycle is found in aerobic Crenarchaeota, Acidianus, Metallosphaera, and Sulfolobales. Some of the intermediates and the carboxylation reactions are the same as in the 3-hydroxypropionate bicycle. One complete turn of this cycle generates two molecules of acetyl-CoA, one of which is reutilized in the the cycle and the other is removed for cell material biosynthesis. (v) The dicarboxylate-hydroxybutyrate cycle was named after its intermediates: succinate (a kind of dicarboxylate) and hydroxybutyrate. This cycle has been found only in Ignicoccus hospitals, a strictly anaerobic hyperthermophilic archaea. Recent genome study suggests that this cycle may exist in Desulfurococcales (to which Ignicoccus belongs) and Thermoproteales (a taxon close to the origin of archaea). The first half of the cycle, from acetyl-CoA to succinate-CoA, corresponds to the reductive citric acid cycle and the latter half of the cycle, from succinate-CoA to two molecules of acetyl-CoA, corresponds to the hydroxypropionate-hydroxybutyrate cycle.

Reductive citrate cycle (Arnon-Buchanan cycle) (module M00173, partly present)
1) Acetyl-CoA => Pyruvate. Reaction R01196 or R10866. No gene is listed for this step.
2) Pyruvate => Phosphoenolpyruvate. ATP + Pyruvate + H2O <=> AMP + Phosphoenolpyruvate + Orthophosphate (R00199, EC 2.7.9.2). Catalysed by pyruvate, water dikinase: DZC78_00360.
3) Phosphoenolpyruvate => Oxaloacetate. Orthophosphate + Oxaloacetate <=> H2O + Phosphoenolpyruvate + CO2 (R00345, EC 4.1.1.31). Catalysed by phosphoenolpyruvate carboxylase: DZC78_12710.
Alternative to steps 2-3: Pyruvate => Oxaloacetate. ATP + Pyruvate + HCO3- <=> ADP + Orthophosphate + Oxaloacetate (R00344, EC 6.4.1.1). Catalysed by pyruvate carboxylase subunit A: accC (DZC78_03545).
4) Oxaloacetate => (S)-Malate. (S)-Malate + NAD+ <=> Oxaloacetate + NADH + H+ (R00342, EC 1.1.1.37). Catalysed by malate dehydrogenase: DZC78_06655.
5) (S)-Malate <=> Fumarate. (S)-Malate <=> Fumarate + H2O (R01082, EC 4.2.1.2). Catalysed by fumarate hydratase, class II: fumC (DZC78_03020).
6) Fumarate <=> Succinate. Quinone + Succinate <=> Hydroquinone + Fumarate (R02164, EC 1.3.5.1). Catalysed by succinate dehydrogenase flavoprotein subunit: DZC78_11330; succinate dehydrogenase iron-sulfur subunit: DZC78_11335; succinate dehydrogenase cytochrome b subunit: DZC78_11325.
7) Succinate => Succinyl-CoA. ATP + Succinate + CoA <=> ADP + Orthophosphate + Succinyl-CoA (R00405, EC 6.2.1.5). Catalysed by succinyl-CoA synthetase alpha subunit: DZC78_01775; succinyl-CoA synthetase beta subunit: DZC78_14355.
8) Succinyl-CoA => 2-Oxoglutarate. Reaction R01197. No gene is listed for this step.
9) 2-Oxoglutarate => Isocitrate. Isocitrate + NADP+ <=> 2-Oxoglutarate + CO2 + NADPH + H+ (R00267, EC 1.1.1.42). Catalysed by isocitrate dehydrogenase: DZC78_15380.
10) Isocitrate => cis-Aconitate. Isocitrate <=> cis-Aconitate + H2O (R01900, EC 4.2.1.3). Catalysed by aconitate hydratase 2 / 2-methylisocitrate dehydratase: DZC78_15145; aconitate hydratase A / 2-methylisocitrate dehydratase: DZC78_15150.
11) cis-Aconitate => Citrate. Citrate <=> cis-Aconitate + H2O (R01325, EC 4.2.1.3). Catalysed by aconitate hydratase 2 / 2-methylisocitrate dehydratase: DZC78_15145; aconitate hydratase A / 2-methylisocitrate dehydratase: DZC78_15150.
12) Citrate => (3S)-Citryl-CoA. Reaction R01322. No gene is listed for this step.
13) (3S)-Citryl-CoA => Oxaloacetate + Acetyl-CoA. Reaction R00354. No gene is listed for this step.

Further reactions
Acetyl-CoA => Malonyl-CoA. ATP + Acetyl-CoA + HCO3- <=> ADP + Orthophosphate + Malonyl-CoA (R00742, EC 6.4.1.2). Catalysed by acetyl-CoA carboxylase, biotin carboxylase subunit: accC (DZC78_09755); acetyl-CoA carboxylase carboxyl transferase subunit alpha: DZC78_15250; acetyl-CoA carboxylase carboxyl transferase subunit beta: DZC78_12640; acetyl-CoA carboxylase biotin carboxyl carrier protein: accB (DZC78_09760).
(S)-Methylmalonyl-CoA => (R)-Methylmalonyl-CoA. (R)-Methylmalonyl-CoA <=> (S)-Methylmalonyl-CoA (R02765, EC 5.1.99.1). Catalysed by methylmalonyl-CoA/ethylmalonyl-CoA epimerase: mce (DZC78_09925).
(R)-Methylmalonyl-CoA <=> Succinyl-CoA (R00833, EC 5.4.99.2). Catalysed by methylmalonyl-CoA mutase: DZC78_05840, DZC78_05855.
Acetoacetyl-CoA => Acetyl-CoA. 2 Acetyl-CoA <=> CoA + Acetoacetyl-CoA (R00238, EC 2.3.1.9). Catalysed by acetyl-CoA C-acetyltransferase: DZC78_00870.
10-Formyltetrahydrofolate => 5,10-Methenyltetrahydrofolate. 5,10-Methenyltetrahydrofolate + H2O <=> 10-Formyltetrahydrofolate + H+ (R01655, EC 3.5.4.9). Catalysed by methylenetetrahydrofolate dehydrogenase (NADP+) / methenyltetrahydrofolate cyclohydrolase: DZC78_06735.
5,10-Methenyltetrahydrofolate => 5,10-Methylenetetrahydrofolate. 5,10-Methylenetetrahydrofolate + NADP+ <=> 5,10-Methenyltetrahydrofolate + NADPH (R01220, EC 1.5.1.5). Catalysed by methylenetetrahydrofolate dehydrogenase (NADP+) / methenyltetrahydrofolate cyclohydrolase: DZC78_06735.
5,10-Methylenetetrahydrofolate => 5-Methyltetrahydrofolate. 5-Methyltetrahydrofolate + NAD+ <=> 5,10-Methylenetetrahydrofolate + NADH + H+ (R07168, EC 1.5.1.54). Catalysed by methylenetetrahydrofolate reductase (NADH): metF (DZC78_12745).
Acetate => Acetyl-CoA. ATP + Acetate + CoA <=> AMP + Diphosphate + Acetyl-CoA (R00235, EC 6.2.1.1). Catalysed by acetyl-CoA synthetase: acs (DZC78_03590).
